Organism: Cladophialophora psammophila CBS 110553. Proteins placed by automatic annotation (unreviewed entries).

Sub-pathway: N(2)-formyl-N(1)-(5-phospho-D-ribosyl)glycinamide from N(1)-(5-phospho-D-ribosyl)glycinamide (10-formyl THF route)
Step 1 of 1: phosphoribosylglycinamide formyltransferase 1 (EC 2.1.2.2). Genes: A1O5_00205 (W9X629)
  N(1)-(5-phospho-beta-D-ribosyl)glycinamide + (6R)-10-formyltetrahydrofolate = N(2)-formyl-N(1)-(5-phospho-beta-D-ribosyl)glycinamide + (6S)-5,6,7,8-tetrahydrofolate + H(+) [RHEA:15053]

Sub-pathway: 5-amino-1-(5-phospho-D-ribosyl)imidazole from N(2)-formyl-N(1)-(5-phospho-D-ribosyl)glycinamide
Step 1 of 2: phosphoribosylformylglycinamidine synthase (EC 6.3.5.3). Genes: A1O5_07189 (W9WZK7)
  N(2)-formyl-N(1)-(5-phospho-beta-D-ribosyl)glycinamide + L-glutamine + ATP + H2O = 2-formamido-N(1)-(5-O-phospho-beta-D-ribosyl)acetamidine + L-glutamate + ADP + phosphate + H(+) [RHEA:17129]
Step 2 of 2: phosphoribosylformylglycinamidine cyclo-ligase (EC 6.3.3.1); phosphoribosylamine--glycine ligase (EC 6.3.4.13). Genes: A1O5_04390 (W9XNH8)
  2-formamido-N(1)-(5-O-phospho-beta-D-ribosyl)acetamidine + ATP = 5-amino-1-(5-phospho-beta-D-ribosyl)imidazole + ADP + phosphate + H(+) [RHEA:23032]
  5-phospho-beta-D-ribosylamine + glycine + ATP = N(1)-(5-phospho-beta-D-ribosyl)glycinamide + ADP + phosphate + H(+) [RHEA:17453]

Sub-pathway: 5-amino-1-(5-phospho-D-ribosyl)imidazole-4-carboxylate from 5-amino-1-(5-phospho-D-ribosyl)imidazole (carboxylase route)
Step 1 of 1: phosphoribosylaminoimidazole carboxylase (EC 4.1.1.21). Genes: A1O5_00897 (W9Y1Q9)
  5-amino-1-(5-phospho-D-ribosyl)imidazole-4-carboxylate + H(+) = 5-amino-1-(5-phospho-beta-D-ribosyl)imidazole + CO2 [RHEA:10792]

Sub-pathway: 5-amino-1-(5-phospho-D-ribosyl)imidazole-4-carboxamide from 5-amino-1-(5-phospho-D-ribosyl)imidazole-4-carboxylate
Step 2 of 2: adenylosuccinate lyase (EC 4.3.2.2). Genes: A1O5_03725 (W9XQH0)
  (2S)-2-[5-amino-1-(5-phospho-beta-D-ribosyl)imidazole-4-carboxamido]succinate = 5-amino-1-(5-phospho-beta-D-ribosyl)imidazole-4-carboxamide + fumarate [RHEA:23920]
  N(6)-(1,2-dicarboxyethyl)-AMP = fumarate + AMP [RHEA:16853]

Not placed at a step:
Other members. Genes: A1O5_12268 (W9VUK2), A1O5_05796 (W9X1J4), A1O5_04954 (W9X566)

Pathway: IMP biosynthesis via de novo pathway (purine metabolism) in Cladophialophora psammophila CBS 110553.
